# Valine, leucine and isoleucine degradation - Nakamurella multipartita
KEGG pathway nml00280
Organism: Nakamurella multipartita (Prokaryotes > Bacteria > Actinomycetota > Nakamurella)
Genes are placed on KEGG's reference pathway by orthology. The organism may not use every step.
Class: Metabolism > Amino acid metabolism

Propanoyl-CoA metabolism, propanoyl-CoA => succinyl-CoA (module M00741, complete in this genome)
1. Propanoyl-CoA => (S)-Methylmalonyl-CoA. ATP + Propanoyl-CoA + HCO3- <=> ADP + Orthophosphate + (S)-Methylmalonyl-CoA (R01859, EC 6.4.1.3). Catalysed by acetyl-CoA/propionyl-CoA/long-chain acyl-CoA carboxylase, biotin carboxylase, biotin carboxyl carrier protein: Namu_1728, Namu_4233; acetyl-CoA/propionyl-CoA carboxylase carboxyl transferase subunit: Namu_2037; propionyl-CoA/long-chain acyl-CoA carboxylase carboxyl transferase subunit: Namu_4230.
2. (S)-Methylmalonyl-CoA <=> (R)-Methylmalonyl-CoA. (R)-Methylmalonyl-CoA <=> (S)-Methylmalonyl-CoA (R02765, EC 5.1.99.1). Catalysed by methylmalonyl-CoA/ethylmalonyl-CoA epimerase: Namu_3104.
3. (R)-Methylmalonyl-CoA <=> Succinyl-CoA (R00833, EC 5.4.99.2). Catalysed by methylmalonyl-CoA mutase: Namu_5166, Namu_5167; methylmalonyl-CoA mutase, C-terminal domain: Namu_1263.

Leucine degradation, leucine => acetoacetate + acetyl-CoA (module M00036, partly present)
1. L-Leucine <=> 4-Methyl-2-oxopentanoate. L-Leucine + 2-Oxoglutarate <=> 4-Methyl-2-oxopentanoate + L-Glutamate (R01090, EC 2.6.1.42). Catalysed by branched-chain amino acid aminotransferase: Namu_1869.
2. 4-Methyl-2-oxopentanoate + Enzyme N6-(lipoyl)lysine => [Dihydrolipoyllysine-residue (2-methylpropanoyl)transferase] S-(3-methylbutanoyl)dihydrolipoyllysine. 4-Methyl-2-oxopentanoate + Thiamin diphosphate <=> 3-Methyl-1-hydroxybutyl-ThPP + CO2 (R07601, EC 1.2.4.4). Catalysed by 2-oxoisovalerate dehydrogenase E1 component subunit alpha: Namu_5311; 2-oxoisovalerate dehydrogenase E1 component subunit beta: Namu_5310; 2-oxoisovalerate dehydrogenase E1 component: Namu_2114, Namu_3319. Then: 3-Methyl-1-hydroxybutyl-ThPP + Enzyme N6-(lipoyl)lysine <=> [Dihydrolipoyllysine-residue (2-methylpropanoyl)transferase] S-(3-methylbutanoyl)dihydrolipoyllysine + Thiamin diphosphate (R07602, EC 1.2.4.4). Catalysed by 2-oxoisovalerate dehydrogenase E1 component subunit alpha: Namu_5311; 2-oxoisovalerate dehydrogenase E1 component subunit beta: Namu_5310; 2-oxoisovalerate dehydrogenase E1 component: Namu_2114, Namu_3319.
3. [Dihydrolipoyllysine-residue (2-methylpropanoyl)transferase] S-(3-methylbutanoyl)dihydrolipoyllysine => 3-Methylbutanoyl-CoA + Enzyme N6-(dihydrolipoyl)lysine. 3-Methylbutanoyl-CoA + Enzyme N6-(dihydrolipoyl)lysine <=> CoA + [Dihydrolipoyllysine-residue (2-methylpropanoyl)transferase] S-(3-methylbutanoyl)dihydrolipoyllysine (R04097, EC 2.3.1.168). Catalysed by 2-oxoisovalerate dehydrogenase E2 component (dihydrolipoyl transacylase): Namu_5309.
4. Enzyme N6-(dihydrolipoyl)lysine => Enzyme N6-(lipoyl)lysine. Enzyme N6-(dihydrolipoyl)lysine + NAD+ <=> Enzyme N6-(lipoyl)lysine + NADH + H+ (R07618, EC 1.8.1.4). Catalysed by dihydrolipoyl dehydrogenase: Namu_1865, Namu_4108.
5. From the product of step 3: 3-Methylbutanoyl-CoA => 3-Methylcrotonyl-CoA. 3-Methylbutanoyl-CoA + FAD <=> 3-Methylcrotonyl-CoA + FADH2 (R04095, EC 1.3.8.7). Catalysed by acyl-CoA dehydrogenase: Namu_2477.
6. 3-Methylcrotonyl-CoA => 3-Methylglutaconyl-CoA. ATP + 3-Methylcrotonyl-CoA + HCO3- <=> ADP + Orthophosphate + 3-Methylglutaconyl-CoA (R04138, EC 6.4.1.4). Catalysed by 3-methylcrotonyl-CoA carboxylase beta subunit: Namu_1729.
7. 3-Methylglutaconyl-CoA <=> (S)-3-Hydroxy-3-methylglutaryl-CoA. Reaction R02085. No gene is listed for this step.
8. (S)-3-Hydroxy-3-methylglutaryl-CoA => Acetoacetate. (S)-3-Hydroxy-3-methylglutaryl-CoA <=> Acetyl-CoA + Acetoacetate (R01360, EC 4.1.3.4). Catalysed by hydroxymethylglutaryl-CoA lyase: Namu_0348, Namu_4266.

Further reactions
  3-Methyl-2-oxobutanoic acid + Thiamin diphosphate => 2-Methyl-1-hydroxypropyl-ThPP. 3-Methyl-2-oxobutanoic acid + Thiamin diphosphate <=> 2-Methyl-1-hydroxypropyl-ThPP + CO2 (R07599, EC 1.2.4.4). Catalysed by 2-oxoisovalerate dehydrogenase E1 component subunit alpha: Namu_5311; 2-oxoisovalerate dehydrogenase E1 component subunit beta: Namu_5310; 2-oxoisovalerate dehydrogenase E1 component: Namu_2114, Namu_3319.
  2-Methyl-1-hydroxypropyl-ThPP + Enzyme N6-(lipoyl)lysine <=> [Dihydrolipoyllysine-residue (2-methylpropanoyl)transferase] S-(2-methylpropanoyl)dihydrolipoyllysine + Thiamin diphosphate (R07600, EC 1.2.4.4). Catalysed by 2-oxoisovalerate dehydrogenase E1 component subunit alpha: Namu_5311; 2-oxoisovalerate dehydrogenase E1 component subunit beta: Namu_5310; 2-oxoisovalerate dehydrogenase E1 component: Namu_2114, Namu_3319.
  (S)-3-Methyl-2-oxopentanoic acid + Thiamin diphosphate => 2-Methyl-1-hydroxybutyl-ThPP. (S)-3-Methyl-2-oxopentanoic acid + Thiamin diphosphate <=> 2-Methyl-1-hydroxybutyl-ThPP + CO2 (R07603, EC 1.2.4.4). Catalysed by 2-oxoisovalerate dehydrogenase E1 component subunit alpha: Namu_5311; 2-oxoisovalerate dehydrogenase E1 component subunit beta: Namu_5310; 2-oxoisovalerate dehydrogenase E1 component: Namu_2114, Namu_3319.
  Enzyme N6-(lipoyl)lysine + 2-Methyl-1-hydroxybutyl-ThPP => [Dihydrolipoyllysine-residue (2-methylpropanoyl)transferase] S-(2-methylbutanoyl)dihydrolipoyllysine + Thiamin diphosphate. 2-Methyl-1-hydroxybutyl-ThPP + Enzyme N6-(lipoyl)lysine <=> [Dihydrolipoyllysine-residue (2-methylpropanoyl)transferase] S-(2-methylbutanoyl)dihydrolipoyllysine + Thiamin diphosphate (R07604, EC 1.2.4.4). Catalysed by 2-oxoisovalerate dehydrogenase E1 component subunit alpha: Namu_5311; 2-oxoisovalerate dehydrogenase E1 component subunit beta: Namu_5310; 2-oxoisovalerate dehydrogenase E1 component: Namu_2114, Namu_3319.
  [Dihydrolipoyllysine-residue (2-methylpropanoyl)transferase] S-(2-methylbutanoyl)dihydrolipoyllysine => (S)-2-Methylbutanoyl-CoA + Enzyme N6-(dihydrolipoyl)lysine. (S)-2-Methylbutanoyl-CoA + Enzyme N6-(dihydrolipoyl)lysine <=> CoA + [Dihydrolipoyllysine-residue (2-methylpropanoyl)transferase] S-(2-methylbutanoyl)dihydrolipoyllysine (R03174, EC 2.3.1.168). Catalysed by 2-oxoisovalerate dehydrogenase E2 component (dihydrolipoyl transacylase): Namu_5309.
  (S)-2-Methylbutanoyl-CoA => 2-Methylbut-2-enoyl-CoA. (S)-2-Methylbutanoyl-CoA + Acceptor <=> 2-Methylbut-2-enoyl-CoA + Reduced acceptor (R03172, EC 1.3.8.5, 1.3.8.7). Catalysed by acyl-CoA dehydrogenase: Namu_2477; short-chain 2-methylacyl-CoA dehydrogenase: Namu_1730.
  2-Methylacetoacetyl-CoA => Propanoyl-CoA + Acetyl-CoA. Propanoyl-CoA + Acetyl-CoA <=> CoA + 2-Methylacetoacetyl-CoA (R00927, EC 2.3.1.16). Catalysed by acetyl-CoA acyltransferase: Namu_3548, Namu_5371.
  Acetyl-CoA <=> Acetoacetyl-CoA. 2 Acetyl-CoA <=> CoA + Acetoacetyl-CoA (R00238, EC 2.3.1.16, 2.3.1.9). Catalysed by acetyl-CoA C-acetyltransferase: Namu_2198, Namu_4654; acetyl-CoA acyltransferase: Namu_3548, Namu_5371.
  [Dihydrolipoyllysine-residue (2-methylpropanoyl)transferase] S-(2-methylpropanoyl)dihydrolipoyllysine => 2-Methylpropanoyl-CoA + Enzyme N6-(dihydrolipoyl)lysine. 2-Methylpropanoyl-CoA + Enzyme N6-(dihydrolipoyl)lysine <=> CoA + [Dihydrolipoyllysine-residue (2-methylpropanoyl)transferase] S-(2-methylpropanoyl)dihydrolipoyllysine (R02662, EC 2.3.1.168). Catalysed by 2-oxoisovalerate dehydrogenase E2 component (dihydrolipoyl transacylase): Namu_5309.
  2-Methylpropanoyl-CoA => 2-Methylprop-2-enoyl-CoA. 2-Methylpropanoyl-CoA + Acceptor <=> 2-Methylprop-2-enoyl-CoA + Reduced acceptor (R02661, EC 1.3.8.5, 1.3.8.7). Catalysed by acyl-CoA dehydrogenase: Namu_2477; short-chain 2-methylacyl-CoA dehydrogenase: Namu_1730.
  (S)-Methylmalonate semialdehyde => Methylmalonate. (S)-Methylmalonate semialdehyde + NAD+ + H2O <=> Methylmalonate + NADH + H+ (R03869, EC 1.2.1.3). Catalysed by aldehyde dehydrogenase (NAD+): Namu_1348, Namu_4544.
  Acetoacetate => Acetoacetyl-CoA. ATP + Acetoacetate + CoA <=> AMP + Diphosphate + Acetoacetyl-CoA (R01357, EC 6.2.1.16). Catalysed by acetoacetyl-CoA synthetase: Namu_0304, Namu_2019.
  L-Valine <=> 3-Methyl-2-oxobutanoic acid. L-Valine + 2-Oxoglutarate <=> 3-Methyl-2-oxobutanoic acid + L-Glutamate (R01214, EC 2.6.1.42). Catalysed by branched-chain amino acid aminotransferase: Namu_1869.
  2-Methyl-3-oxopropanoate => Propanoyl-CoA. 2-Methyl-3-oxopropanoate + CoA + NAD+ <=> Propanoyl-CoA + CO2 + NADH + H+ (R00922, EC 1.2.1.27). Catalysed by malonate-semialdehyde dehydrogenase (acetylating) / methylmalonate-semialdehyde dehydrogenase: Namu_4538.
  L-Isoleucine <=> (S)-3-Methyl-2-oxopentanoic acid. L-Isoleucine + 2-Oxoglutarate <=> (S)-3-Methyl-2-oxopentanoic acid + L-Glutamate (R02199, EC 2.6.1.42). Catalysed by branched-chain amino acid aminotransferase: Namu_1869.
  L-3-Aminoisobutanoate <=> (S)-Methylmalonate semialdehyde. L-3-Aminoisobutanoate + 2-Oxoglutarate <=> (S)-Methylmalonate semialdehyde + L-Glutamate (R04188, EC 2.6.1.22). Catalysed by 4-aminobutyrate aminotransferase / (S)-3-amino-2-methylpropionate transaminase / 5-aminovalerate transaminase: Namu_4960.

Modules complete in this genome
  Propanoyl-CoA metabolism, propanoyl-CoA => succinyl-CoA (M00741)
